Methionine Metabolism in Tsukamurella pulmonis DSM 44142
Subsystem of EMBL GEMs Tsukamurella pulmonis DSM 44142, a genome-scale metabolic model of Tsukamurella pulmonis DSM 44142. It holds 16 reactions and 13 genes.
The model file names no subsystems; reactions are grouped by the subsystem or pathway that their identifiers have in BiGG, VMH, KEGG or MetaCyc, so a group may be only a fragment of its pathway.

1. Homoserine O trans acetylase (HSERTA), EC 2.3.1.31
   Acetyl-CoA + L-Homoserine <=> CoA + O Acetyl L homoserine  (cytosol)
   Genes: WP_068528769.1 or WP_068566863.1 or WP_068567854.1

2. O acetylhomoserine  thiol  lyase (AHSERL2), EC 2.5.1.49
   Hydrogen sulfide + O Acetyl L homoserine => Acetate + H+ + L-Homocysteine  (cytosol)

3. Adenosylhomocysteinase (AHCi), EC 3.3.1.1
   S-Adenosyl-L-homocysteine + H2O <=> Adenosine + L-Homocysteine  (cytosol)
   Genes: WP_068567327.1

4. Cystathionine beta synthase (CYSTS), EC 4.2.1.22
   L-Homocysteine + L-Serine => L-Cystathionine + H2O  (cytosol)
   Genes: WP_068532760.1

5. Cystathionine b-lyase (CYSTL), EC 4.4.1.8
   L-Cystathionine + H2O => L-Homocysteine + Ammonium + Pyruvate  (cytosol)
   Genes: WP_068532999.1

6. Homocysteine S-methyltransferase (HCYSMT), EC 2.1.1.10
   S-Adenosyl-L-methionine + L-Homocysteine => S-Adenosyl-L-homocysteine + H+ + L-Methionine  (cytosol)
   Genes: WP_068530207.1

7. Cytosine 5 methyltransferase (CYTOM), EC 2.1.1.37
   S-Adenosyl-L-methionine + Cytosine <=> S-Adenosyl-L-homocysteine + H+ + 5-Methylcytosine  (cytosol)

8. Methionine adenosyltransferase (METAT), EC 2.5.1.6
   ATP + H2O + L-Methionine => S-Adenosyl-L-methionine + Phosphate + Diphosphate  (cytosol)
   Genes: WP_068534014.1

9. Methionine oxidation (spontaneous) (METOX1s)
   Hydrogen peroxide + L-Methionine => H2O + L-Methionine Sulfoxide  (cytosol)
   Genes: none (spontaneous)

10. L-methionine-S-oxide reductase (METSOXR1), EC 1.8.4.14
   L-Methionine Sulfoxide + Reduced thioredoxin => H2O + L-Methionine + Oxidized thioredoxin  (cytosol)
   Genes: WP_068529095.1

11. Methionine oxidation 2 (spontaneous) (METOX2s)
   Hydrogen peroxide + L-Methionine => H2O + L-methionine-R-sulfoxide  (cytosol)
   Genes: none (spontaneous)

12. L-methionine-R-sulfoxide reductase (METSOXR2), EC 1.8.4.14
   L-methionine-R-sulfoxide + Reduced thioredoxin => H2O + L-Methionine + Oxidized thioredoxin  (cytosol)
   Genes: WP_068535111.1

13. Methionine synthase (METS), EC 2.1.1.13
   5-Methyltetrahydrofolate + L-Homocysteine => H+ + L-Methionine + 5,6,7,8-Tetrahydrofolate  (cytosol)
   Genes: WP_068565278.1

14. Homoserine O-succinyltransferase (HSST), EC 2.3.1.46
   L-Homoserine + Succinyl-CoA => CoA + O-Succinyl-L-homoserine  (cytosol)
   Genes: WP_068567854.1

15. O-succinylhomoserine lyase (L-cysteine) (SHSL1), EC 2.5.1.48
   L-Cysteine + O-Succinyl-L-homoserine => L-Cystathionine + H+ + Succinate  (cytosol)
   Genes: WP_068564172.1 and WP_068566636.1

16. O succinylhomoserine lyase  elimination   reversible (SHSL4r), EC 4.2.99.9
   H2O + O-Succinyl-L-homoserine => 2-Oxobutanoate + H+ + Ammonium + Succinate  (cytosol)
   Genes: WP_068564172.1 and WP_068566636.1